Organism: Sus scrofa
Source: Rat Genome Database Pathway Ontology annotations
Evidence codes: ISO sequence orthology

Genes annotated directly (28):
- ARID1A (AT-rich interaction domain 1A): ISO PMID:23355908
- ARID1B (AT-rich interaction domain 1B): ISO PMID:23355908
- TGFBR2 (transforming growth factor beta receptor 2): ISO PMID:18772397
- GLI1 (GLI family zinc finger 1): ISO PMID:18772397
- TGFA (transforming growth factor alpha): ISO PMID:19506583
- PTEN (phosphatase and tensin homolog): ISO PMID:19506583
- KRAS (KRAS proto-oncogene, GTPase): ISO PMID:18772397
- TCF7L2 (transcription factor 7 like 2): ISO PMID:18772397
- SHH (sonic hedgehog signaling molecule): ISO PMID:19506583
- SMARCA4 (SWI/SNF related, matrix associated, actin dependent regulator of chromatin, subfamily a, member 4): ISO PMID:23355908
- LRP2 (LDL receptor related protein 2): ISO PMID:18772397
- ITGA9 (integrin subunit alpha 9): ISO PMID:18772397
- SMAD3 (SMAD family member 3): ISO PMID:18772397
- ITGA4 (integrin subunit alpha 4): ISO PMID:18772397
- ACTL6A (actin like 6A): ISO PMID:23355908
- MET (MET proto-oncogene, receptor tyrosine kinase): ISO PMID:19506583
- EGF (epidermal growth factor): ISO PMID:19506583
- ILK (integrin linked kinase): ISO PMID:18772397
- GLI3 (GLI family zinc finger 3): ISO PMID:18772397
- CDKN2A (cyclin dependent kinase inhibitor 2A): ISO PMID:18772397
- EGFR (epidermal growth factor receptor): ISO PMID:19506583
- BOC (BOC cell adhesion associated, oncogene regulated): ISO PMID:18772397
- ITGA11 (integrin subunit alpha 11): ISO PMID:18772397
- WNT9A (Wnt family member 9A): ISO PMID:18772397
- TP53 (tumor protein p53): ISO PMID:18772397
- SMAD4 (SMAD family member 4): ISO PMID:18772397
- PBRM1 (polybromo 1): ISO PMID:23355908
- AKT2 (AKT serine/threonine kinase 2): ISO PMID:19506583

Pathway: pancreatic cancer pathway
Pancreatic cancer, a malignant tumor of the pancreas, has both genetic and predisposing factors. Deregulated pathways, such as TGF-B, PI3K-Akt or RAF/MEK/ERK, have been implicated in the development of pancreatic cancer.
Identifier: PW:0000626
Synonyms: malignant neoplasm of pancreas pathway
Parent terms: is a digestive system cancer pathway; is a endocrine gland cancer pathway
